Organism: Secale cereale

Inferred computationally, by protein orthology, from the curated rice pathway; names of forms and residue numbers follow that pathway's proteins.

Steps (the source gives no order; links and order are inferred where one step's product is used by another):

Reaction 1: Arsenate import by PT8
Inputs: arsenate [extracellular region]
Outputs: arsenate [cytosol]
Catalyst: Homologues of PT8 [plasma membrane], arsenate ion transmembrane transporter activity
Where:
  arsenate = arsenic acid
  Homologues of PT8 = any of SECCE6Rv1G0452160, SECCE7Rv1G0462370
Next: step 2

Reaction 2: Conversion of As(V) to As(III)
Inputs: arsenate + GSH
Outputs: GSSG + arsenite(3-)
Compartment: cytosol
Catalyst: SECCE5Rv1G0371480, arsenate reductase (glutaredoxin) activity (EC 1.20.4.1)
Where:
  GSH = glutathionate(1-)
  GSSG = glutathione disulfide(2-)
Next: step 3

Reaction 3: Arsenite export Lsi2
Inputs: arsenite(3-) [cytosol]
Outputs: arsenite(3-) [extracellular region]
Catalyst: SECCE5Rv1G0372240 [plasma membrane], arsenite transmembrane transporter activity
Next: step 4, step 5

Reaction 4: Arsenite import by aquaporins
Inputs: arsenite(3-) [extracellular region]
Outputs: arsenite(3-) [cytosol]
Catalyst: Aquaporins [plasma membrane], arsenite transmembrane transporter activity
Where:
  Aquaporins = any of SECCE4Rv1G0248180, SECCE4Rv1G0251980, SECCE1Rv1G0027760, Homologues of NIP3;2, SECCE5Rv1G0310960, SECCE2Rv1G0066060, Homologues of PIP2;7
  Homologues of NIP3;2 = any of SECCE3Rv1G0194610, SECCE5Rv1G0371470
  Homologues of PIP2;7 = any of SECCE4Rv1G0251530, SECCE4Rv1G0217110, SECCE5Rv1G0343570
Next: step 3

Reaction 5: Arsenite import by NRAMP1
Inputs: arsenite(3-) [extracellular region]
Outputs: arsenite(3-) [cytosol]
Catalyst: SECCE7Rv1G0494200 [plasma membrane], arsenite transmembrane transporter activity
Next: step 3

Reaction 6: DMAA import
Inputs: DMAA [extracellular region]
Outputs: DMAA [cytosol]
Catalyst: SECCE6Rv1G0409240 [plasma membrane], obsolete inorganic molecular entity transmembrane transporter activity
Where:
  DMAA = dimethylarsinic acid

Reaction 7: MMAA import
Inputs: MMAA [extracellular region]
Outputs: MMAA [cytosol]
Where:
  MMAA = methylarsonic acid

Reaction 8: Sequesteration of As(III)
Inputs: As(III)-PC [cytosol]
Outputs: As(III)-PC [plant-type vacuole]
Catalyst: SECCE2Rv1G0121500 [plant-type vacuole membrane], ATPase-coupled arsenite transmembrane transporter activity (EC 7.3.2.7)
Where:
  As(III)-PC = complex of GSH, arsenite(3-)

Members (17): SECCE1Rv1G0027760, SECCE2Rv1G0066060, SECCE2Rv1G0121500, SECCE3Rv1G0194610, SECCE4Rv1G0217110, SECCE4Rv1G0248180, SECCE4Rv1G0251530, SECCE4Rv1G0251980, SECCE5Rv1G0310960, SECCE5Rv1G0343570, SECCE5Rv1G0371470, SECCE5Rv1G0371480, SECCE5Rv1G0372240, SECCE6Rv1G0409240, SECCE6Rv1G0452160, SECCE7Rv1G0462370, SECCE7Rv1G0494200

Pathway: Arsenic uptake and detoxification
Plant Reactome R-SCR-9618218; GO: arsenate ion transmembrane transport (GO:1901684)

Parent pathway: Response to heavy metals